MapMan bin: Protein homeostasis > proteolysis > metallopeptidase activities > carboxypeptidase activities > M14-class carboxypeptidase
Species: Trifolium pratense
Database: MapMan bin assignment (PLAZA 5.0)
Identifier: 19.4.5.7.1
Parent bin: Protein homeostasis > proteolysis > metallopeptidase activities > carboxypeptidase activities

Genes assigned to this bin (2):
- TPR.G33884
- TPR.G38202
